# Peptidoglycan biosynthesis - Corynebacterium ihumii
KEGG pathway cihu00550
Organism: Corynebacterium ihumii (Prokaryotes > Bacteria > Actinomycetota > Corynebacterium)
Genes are placed on KEGG's reference pathway by orthology. The organism may not use every step.
Class: Metabolism > Glycan biosynthesis and metabolism

Reactions:
- UDP-N-acetyl-alpha-D-glucosamine => UDP-N-acetyl-3-(1-carboxyvinyl)-D-glucosamine. Phosphoenolpyruvate + UDP-N-acetyl-alpha-D-glucosamine <=> UDP-N-acetyl-3-(1-carboxyvinyl)-D-glucosamine + Orthophosphate (R00660, EC 2.5.1.7). Catalysed by UDP-N-acetylglucosamine 1-carboxyvinyltransferase: murA (CIHUM_09035).
- UDP-N-acetyl-3-(1-carboxyvinyl)-D-glucosamine => UDP-N-acetylmuramate. UDP-N-acetylmuramate + NAD+ <=> UDP-N-acetyl-3-(1-carboxyvinyl)-D-glucosamine + NADH + H+ (R03191, EC 1.3.1.98). Catalysed by UDP-N-acetylmuramate dehydrogenase: murB (CIHUM_01290).
- UDP-N-acetylmuramate => UDP-N-acetylmuramoyl-L-alanine. ATP + UDP-N-acetylmuramate + L-Alanine <=> ADP + Orthophosphate + UDP-N-acetylmuramoyl-L-alanine (R03193, EC 6.3.2.8). Catalysed by UDP-N-acetylmuramate--alanine ligase: murC (CIHUM_07425).
- UDP-N-acetylmuramoyl-L-alanine => UDP-N-acetylmuramoyl-L-alanyl-D-glutamate. ATP + UDP-N-acetylmuramoyl-L-alanine + D-Glutamate <=> ADP + Orthophosphate + UDP-N-acetylmuramoyl-L-alanyl-D-glutamate (R02783, EC 6.3.2.9). Catalysed by UDP-N-acetylmuramoylalanine--D-glutamate ligase: murD (CIHUM_07440).
- UDP-N-acetylmuramoyl-L-alanyl-gamma-D-glutamyl-L-lysine + D-Alanyl-D-alanine => UDPMurNAc(oyl-L-Ala-D-gamma-Glu-L-Lys-D-Ala-D-Ala). ATP + UDP-N-acetylmuramoyl-L-alanyl-gamma-D-glutamyl-L-lysine + D-Alanyl-D-alanine <=> ADP + Orthophosphate + UDPMurNAc(oyl-L-Ala-D-gamma-Glu-L-Lys-D-Ala-D-Ala) (R04573, EC 6.3.2.10). Catalysed by UDP-N-acetylmuramoyl-tripeptide--D-alanyl-D-alanine ligase: murF (CIHUM_07450).
- UDPMurNAc(oyl-L-Ala-D-gamma-Glu-L-Lys-D-Ala-D-Ala) + di-trans,poly-cis-Undecaprenyl phosphate => MurAc(oyl-L-Ala-D-gamma-Glu-L-Lys-D-Ala-D-Ala)-diphospho-undecaprenol. UDPMurNAc(oyl-L-Ala-D-gamma-Glu-L-Lys-D-Ala-D-Ala) + di-trans,poly-cis-Undecaprenyl phosphate <=> UMP + MurAc(oyl-L-Ala-D-gamma-Glu-L-Lys-D-Ala-D-Ala)-diphospho-undecaprenol (R05629, EC 2.7.8.13). Catalysed by phospho-N-acetylmuramoyl-pentapeptide-transferase: mraY (CIHUM_07445).
- MurAc(oyl-L-Ala-D-gamma-Glu-L-Lys-D-Ala-D-Ala)-diphospho-undecaprenol => Undecaprenyl-diphospho-N-acetylmuramoyl-(N-acetylglucosamine)-L-alanyl-gamma-D-glutamyl-L-lysyl-D-alanyl-D-alanine. MurAc(oyl-L-Ala-D-gamma-Glu-L-Lys-D-Ala-D-Ala)-diphospho-undecaprenol + UDP-N-acetyl-alpha-D-glucosamine <=> Undecaprenyl-diphospho-N-acetylmuramoyl-(N-acetylglucosamine)-L-alanyl-gamma-D-glutamyl-L-lysyl-D-alanyl-D-alanine + UDP (R05662, EC 2.4.1.227). Catalysed by UDP-N-acetylglucosamine--N-acetylmuramyl-(pentapeptide) pyrophosphoryl-undecaprenol N-acetylglucosamine transferase: murG (CIHUM_07430).
- Undecaprenyl-diphospho-N-acetylmuramoyl-(N-acetylglucosamine)-L-alanyl-gamma-D-glutamyl-L-lysyl-D-alanyl-D-alanine => Undecaprenyl-diphospho-N-acetylmuramoyl-(N-acetylglucosamine)-L-alanyl-D-isoglutaminyl-L-lysyl-D-alanyl-D-alanine. ATP + Undecaprenyl-diphospho-N-acetylmuramoyl-(N-acetylglucosamine)-L-alanyl-gamma-D-glutamyl-L-lysyl-D-alanyl-D-alanine + Ammonia <=> ADP + Orthophosphate + Undecaprenyl-diphospho-N-acetylmuramoyl-(N-acetylglucosamine)-L-alanyl-D-isoglutaminyl-L-lysyl-D-alanyl-D-alanine (R05030, EC 6.3.5.13). Catalysed by lipid II isoglutaminyl synthase (glutamine-hydrolysing): CIHUM_00615; lipid II isoglutaminyl synthase (glutamine-hydrolysing): CIHUM_00620.
- UDP-N-acetylmuramoyl-L-alanyl-D-glutamate => UDP-N-acetylmuramoyl-L-alanyl-gamma-D-glutamyl-meso-2,6-diaminopimelate. ATP + UDP-N-acetylmuramoyl-L-alanyl-D-glutamate + meso-2,6-Diaminoheptanedioate <=> ADP + Orthophosphate + UDP-N-acetylmuramoyl-L-alanyl-gamma-D-glutamyl-meso-2,6-diaminopimelate (R02788, EC 6.3.2.13). Catalysed by UDP-N-acetylmuramoyl-L-alanyl-D-glutamate--2,6-diaminopimelate ligase: murE (CIHUM_07455).
- UDP-N-acetylmuramoyl-L-alanyl-gamma-D-glutamyl-meso-2,6-diaminopimelate + D-Alanyl-D-alanine => UDP-N-acetylmuramoyl-L-alanyl-D-glutamyl-6-carboxy-L-lysyl-D-alanyl-D-alanine. ATP + UDP-N-acetylmuramoyl-L-alanyl-gamma-D-glutamyl-meso-2,6-diaminopimelate + D-Alanyl-D-alanine <=> ADP + Orthophosphate + UDP-N-acetylmuramoyl-L-alanyl-D-glutamyl-6-carboxy-L-lysyl-D-alanyl-D-alanine (R04617, EC 6.3.2.10). Catalysed by UDP-N-acetylmuramoyl-tripeptide--D-alanyl-D-alanine ligase: murF.
- UDP-N-acetylmuramoyl-L-alanyl-D-glutamyl-6-carboxy-L-lysyl-D-alanyl-D-alanine + di-trans,poly-cis-Undecaprenyl phosphate => Undecaprenyl-diphospho-N-acetylmuramoyl-L-alanyl-D-glutamyl-meso-2,6-diaminopimeloyl-D-alanyl-D-alanine. UDP-N-acetylmuramoyl-L-alanyl-D-glutamyl-6-carboxy-L-lysyl-D-alanyl-D-alanine + di-trans,poly-cis-Undecaprenyl phosphate <=> UMP + Undecaprenyl-diphospho-N-acetylmuramoyl-L-alanyl-D-glutamyl-meso-2,6-diaminopimeloyl-D-alanyl-D-alanine (R05630, EC 2.7.8.13). Catalysed by phospho-N-acetylmuramoyl-pentapeptide-transferase: mraY.
- Undecaprenyl-diphospho-N-acetylmuramoyl-L-alanyl-D-glutamyl-meso-2,6-diaminopimeloyl-D-alanyl-D-alanine => Undecaprenyl-diphospho-N-acetylmuramoyl-(N-acetylglucosamine)-L-alanyl-D-glutamyl-meso-2,6-diaminopimeloyl-D-alanyl-D-alanine. Undecaprenyl-diphospho-N-acetylmuramoyl-L-alanyl-D-glutamyl-meso-2,6-diaminopimeloyl-D-alanyl-D-alanine + UDP-N-acetyl-alpha-D-glucosamine <=> Undecaprenyl-diphospho-N-acetylmuramoyl-(N-acetylglucosamine)-L-alanyl-D-glutamyl-meso-2,6-diaminopimeloyl-D-alanyl-D-alanine + UDP (R05032, EC 2.4.1.227). Catalysed by UDP-N-acetylglucosamine--N-acetylmuramyl-(pentapeptide) pyrophosphoryl-undecaprenol N-acetylglucosamine transferase: murG.
- UDP-N-acetyl-3-(1-carboxyvinyl)-D-glucosamine => UDP-N-acetylmuramate. UDP-N-acetylmuramate + NADP+ <=> UDP-N-acetyl-3-(1-carboxyvinyl)-D-glucosamine + NADPH + H+ (R03192, EC 1.3.1.98). Catalysed by UDP-N-acetylmuramate dehydrogenase: murB.
- D-Alanine <=> D-Alanyl-D-alanine. ATP + 2 D-Alanine <=> ADP + Orthophosphate + D-Alanyl-D-alanine (R01150, EC 6.3.2.4). Catalysed by D-alanine-D-alanine ligase: ddl (CIHUM_05110).
- trans,trans-Farnesyl diphosphate => di-trans,poly-cis-Undecaprenyl diphosphate. trans,trans-Farnesyl diphosphate + 8 Isopentenyl diphosphate <=> di-trans,poly-cis-Undecaprenyl diphosphate + 8 Diphosphate (R06447, EC 2.5.1.31). Catalysed by undecaprenyl diphosphate synthase: CIHUM_08180.
- di-trans,poly-cis-Undecaprenyl diphosphate => di-trans,poly-cis-Undecaprenyl phosphate. di-trans,poly-cis-Undecaprenyl diphosphate + H2O <=> di-trans,poly-cis-Undecaprenyl phosphate + Orthophosphate (R05627, EC 3.6.1.27). Catalysed by undecaprenyl-diphosphatase: uppP (CIHUM_05765).

Other genes on the map:
- ftsW1 (CIHUM_00175): Lipid II flippase FtsW [K03588; EC 2.4.99.28]
- ftsW2 (CIHUM_07435): Lipid II flippase FtsW [K03588; EC 2.4.99.28]
- pbpB (CIHUM_07460): Penicillin-binding protein PbpB [K03587; EC 3.4.16.4]
- pbpA (CIHUM_00170): Penicillin-binding protein A [K05364]
- dacB1 (CIHUM_02500): D-alanyl-D-alanine carboxypeptidase DacB precursor [K07258; EC 3.4.16.4]
- dacB2 (CIHUM_09485): D-alanyl-D-alanine carboxypeptidase DacB precursor [K07259; EC 3.4.16.4, 3.4.21.-]
